Reactions without an EC number in the metabolic network bigg_Recon3D of Homo sapiens (Human) (part 7 of 14)

- Palmitoyl Coenzyme A Hydrolase (HMR_0201): (9E)-myristelaidoyl-CoA(4-) + H2O => (9E)-tetradecenoic acid + CoA + H(+) [cytoplasm]. Genes: 344967_AT1 or ACOT1 or ACOT2 or ACOT4 or ACOT6 or BAAT or ACOT7
- Long-Chain-Fatty-Acid Coenzyme A Ligase (HMR_2947): CoA + ATP + cis-tetradec-7-enoic acid => Cis-Myrist-7-Enoyl Coenzyme A + diphosphate + AMP [endoplasmic reticulum]. Genes: SLC27A2 or ACSL1 or ACSBG1 or ACSBG2 or ACSL3 or ACSL4 or ACSL5 or ACSL6
- Long-Chain-Fatty-Acid Coenzyme A Ligase (HMR_0204): CoA + ATP + cis-tetradec-7-enoic acid => Cis-Myrist-7-Enoyl Coenzyme A + diphosphate + AMP [cytoplasm]. Genes: SLC27A2 or ACSL1 or ACSBG1 or ACSBG2 or ACSL3 or ACSL4 or ACSL5 or ACSL6
- Palmitoyl Coenzyme A Hydrolase (HMR_0206): Cis-Myrist-7-Enoyl Coenzyme A + H2O => CoA + cis-tetradec-7-enoic acid [cytoplasm]. Genes: 344967_AT1 or ACOT1 or ACOT2 or ACOT4 or ACOT6 or BAAT or ACOT7
- Long-Chain-Fatty-Acid Coenzyme A Ligase (HMR_2945): CoA + ATP + cis-tetradec-5-enoic acid => (5Z)-tetradecenoyl-CoA + diphosphate + AMP + H(+) [endoplasmic reticulum]. Genes: SLC27A2 or ACSL1 or ACSBG1 or ACSBG2 or ACSL3 or ACSL4 or ACSL5 or ACSL6
- Long-Chain-Fatty-Acid Coenzyme A Ligase (HMR_0209): CoA + ATP + cis-tetradec-5-enoic acid => (5Z)-tetradecenoyl-CoA + diphosphate + AMP + H(+) [cytoplasm]. Genes: SLC27A2 or ACSL1 or ACSBG1 or ACSBG2 or ACSL3 or ACSL4 or ACSL5 or ACSL6
- Palmitoyl Coenzyme A Hydrolase (HMR_0210): (5Z)-tetradecenoyl-CoA + H2O => CoA + cis-tetradec-5-enoic acid [cytoplasm]. Genes: 344967_AT1 or ACOT1 or ACOT2 or ACOT4 or ACOT6 or BAAT or ACOT7
- Palmitoyl Coenzyme A Hydrolase (HMR_0214): pentadecanoyl-CoA + H2O => CoA + pentadecanoate + H(+) [cytoplasm]. Genes: 344967_AT1 or ACOT1 or ACOT2 or ACOT4 or ACOT6 or BAAT or ACOT7
- Long-Chain-Fatty-Acid Coenzyme A Ligase (HMR_2951): CoA + ATP + 7-Palmitoleic acid => (7Z)-hexadecenoyl-CoA + diphosphate + AMP + H(+) [endoplasmic reticulum]. Genes: SLC27A2 or ACSL1 or ACSBG1 or ACSBG2 or ACSL3 or ACSL4 or ACSL5 or ACSL6
- Long-Chain-Fatty-Acid Coenzyme A Ligase (HMR_0233): CoA + ATP + 7-Palmitoleic acid => (7Z)-hexadecenoyl-CoA + diphosphate + AMP + H(+) [cytoplasm]. Genes: SLC27A2 or ACSL1 or ACSBG1 or ACSBG2 or ACSL3 or ACSL4 or ACSL5 or ACSL6
- Palmitoyl Coenzyme A Hydrolase (HMR_0234): (7Z)-hexadecenoyl-CoA + H2O => CoA + 7-Palmitoleic acid [cytoplasm]. Genes: 344967_AT1 or ACOT1 or ACOT2 or ACOT4 or ACOT6 or BAAT or ACOT7
- Palmitoyl Coenzyme A Hydrolase (HMR_0238): heptadecanoyl-CoA + H2O => heptadecanoate + CoA + H(+) [cytoplasm]. Genes: 344967_AT1 or ACOT1 or ACOT2 or ACOT4 or ACOT6 or BAAT or ACOT7
- Long-Chain-Fatty-Acid Coenzyme A Ligase (HMR_2955): CoA + ATP + (10Z)-heptadecenoic acid => 10Z-heptadecenoyl-CoA + diphosphate + AMP + H(+) [endoplasmic reticulum]. Genes: SLC27A2 or ACSL1 or ACSBG1 or ACSBG2 or ACSL3 or ACSL4 or ACSL5 or ACSL6
- Long-Chain-Fatty-Acid Coenzyme A Ligase (HMR_0241): CoA + ATP + (10Z)-heptadecenoic acid => 10Z-heptadecenoyl-CoA + diphosphate + AMP + H(+) [cytoplasm]. Genes: SLC27A2 or ACSL1 or ACSBG1 or ACSBG2 or ACSL3 or ACSL4 or ACSL5 or ACSL6
- Palmitoyl Coenzyme A Hydrolase (HMR_0242): 10Z-heptadecenoyl-CoA + H2O => CoA + (10Z)-heptadecenoic acid [cytoplasm]. Genes: 344967_AT1 or ACOT1 or ACOT2 or ACOT4 or ACOT6 or BAAT or ACOT7
- Long-Chain-Fatty-Acid Coenzyme A Ligase (HMR_2956): CoA + ATP + (9Z)-heptadecenoic acid => (9Z)-heptadecenoyl-CoA + diphosphate + AMP + H(+) [endoplasmic reticulum]. Genes: SLC27A2 or ACSL1 or ACSBG1 or ACSBG2 or ACSL3 or ACSL4 or ACSL5 or ACSL6
- Long-Chain-Fatty-Acid Coenzyme A Ligase (HMR_0245): CoA + ATP + (9Z)-heptadecenoic acid => (9Z)-heptadecenoyl-CoA + diphosphate + AMP + H(+) [cytoplasm]. Genes: SLC27A2 or ACSL1 or ACSBG1 or ACSBG2 or ACSL3 or ACSL4 or ACSL5 or ACSL6
- Palmitoyl Coenzyme A Hydrolase (HMR_0246): (9Z)-heptadecenoyl-CoA + H2O => CoA + (9Z)-heptadecenoic acid [cytoplasm]. Genes: 344967_AT1 or ACOT1 or ACOT2 or ACOT4 or ACOT6 or BAAT or ACOT7
- Long-Chain-Fatty-Acid Coenzyme A Ligase (HMR_2962): CoA + ATP + (13Z)-octadecenoic acid => diphosphate + AMP + H(+) + (13Z)-octadecenoyl-CoA(4-) [endoplasmic reticulum]. Genes: SLC27A2 or ACSL1 or ACSBG1 or ACSBG2 or ACSL3 or ACSL4 or ACSL5 or ACSL6
- Long-Chain-Fatty-Acid Coenzyme A Ligase (HMR_0255): CoA + ATP + (13Z)-octadecenoic acid => diphosphate + AMP + H(+) + (13Z)-octadecenoyl-CoA(4-) [cytoplasm]. Genes: SLC27A2 or ACSL1 or ACSBG1 or ACSBG2 or ACSL3 or ACSL4 or ACSL5 or ACSL6
- Palmitoyl Coenzyme A Hydrolase (HMR_0256): (13Z)-octadecenoyl-CoA(4-) + H2O => CoA + (13Z)-octadecenoic acid [cytoplasm]. Genes: 344967_AT1 or ACOT1 or ACOT2 or ACOT4 or ACOT6 or BAAT or ACOT7
- Palmitoyl Coenzyme A Hydrolase (HMR_0260): Vaccenyl coenzyme A + H2O => CoA + 4 H(+) + vaccenic acid [cytoplasm]. Genes: 344967_AT1 or ACOT1 or ACOT2 or ACOT4 or ACOT6 or BAAT or ACOT7
- Long-Chain-Fatty-Acid Coenzyme A Ligase (HMR_2961): CoA + (9E)-octadecenoate + ATP => (9Z)-octadecenoyl-CoA + diphosphate + AMP [endoplasmic reticulum]. Genes: SLC27A2 or ACSL1 or ACSBG1 or ACSBG2 or ACSL3 or ACSL4 or ACSL5 or ACSL6
- Long-Chain-Fatty-Acid Coenzyme A Ligase (HMR_0267): CoA + (9E)-octadecenoate + ATP => (9Z)-octadecenoyl-CoA + diphosphate + AMP [cytoplasm]. Genes: SLC27A2 or ACSL1 or ACSBG1 or ACSBG2 or ACSL3 or ACSL4 or ACSL5 or ACSL6
- Palmitoyl Coenzyme A Hydrolase (HMR_0268): (9Z)-octadecenoyl-CoA + H2O => CoA + (9E)-octadecenoate + H(+) [cytoplasm]. Genes: 344967_AT1 or ACOT1 or ACOT2 or ACOT4 or ACOT6 or BAAT or ACOT7
- Long-Chain-Fatty-Acid Coenzyme A Ligase (HMR_0271): CoA + ATP + 7Z-octadecenoic acid => diphosphate + AMP + H(+) + (13Z)-octadecenoyl-CoA(4-) [cytoplasm]. Genes: SLC27A2 or ACSL1 or ACSBG1 or ACSBG2 or ACSL3 or ACSL4 or ACSL5 or ACSL6
- Palmitoyl Coenzyme A Hydrolase (HMR_0272): (7Z)-octadecenoyl-CoA + H2O => CoA + 7Z-octadecenoic acid [cytoplasm]. Genes: 344967_AT1 or ACOT1 or ACOT2 or ACOT4 or ACOT6 or BAAT or ACOT7
- Palmitoyl Coenzyme A Hydrolase (HMR_0276): (9Z,12Z)-octadecadienoyl-CoA + H2O => linoelaidic acid + CoA [cytoplasm]. Genes: 344967_AT1 or ACOT1 or ACOT2 or ACOT4 or ACOT6 or BAAT or ACOT7
- Palmitoyl Coenzyme A Hydrolase (HMR_0280): nonadecanoyl-CoA + H2O => nonadecanoate + CoA + H(+) [cytoplasm]. Genes: 344967_AT1 or ACOT1 or ACOT2 or ACOT4 or ACOT6 or BAAT or ACOT7
- Long-Chain-Fatty-Acid Coenzyme A Ligase (HMR_2968): CoA + ATP + (Z)-icos-13-enoic acid => diphosphate + AMP + (13Z)-eicosenoyl-CoA + H(+) [endoplasmic reticulum]. Genes: SLC27A2 or ACSL1 or ACSBG1 or ACSBG2 or ACSL3 or ACSL4 or ACSL5 or ACSL6
- Long-Chain-Fatty-Acid Coenzyme A Ligase (HMR_0289): CoA + ATP + (Z)-icos-13-enoic acid => diphosphate + AMP + (13Z)-eicosenoyl-CoA + H(+) [cytoplasm]. Genes: SLC27A2 or ACSL1 or ACSBG1 or ACSBG2 or ACSL3 or ACSL4 or ACSL5 or ACSL6
- Palmitoyl Coenzyme A Hydrolase (HMR_0290): (13Z)-eicosenoyl-CoA + H2O => CoA + (Z)-icos-13-enoic acid [cytoplasm]. Genes: 344967_AT1 or ACOT1 or ACOT2 or ACOT4 or ACOT6 or BAAT or ACOT7
- Long-Chain-Fatty-Acid Coenzyme A Ligase (HMR_2967): (11Z)-eicosenoate + CoA + ATP => (11Z)-eicosenoyl-CoA + diphosphate + AMP [endoplasmic reticulum]. Genes: SLC27A2 or ACSL1 or ACSBG1 or ACSBG2 or ACSL3 or ACSL4 or ACSL5 or ACSL6
- Long-Chain-Fatty-Acid Coenzyme A Ligase (HMR_0293): (11Z)-eicosenoate + CoA + ATP => (11Z)-eicosenoyl-CoA + diphosphate + AMP [cytoplasm]. Genes: SLC27A2 or ACSL1 or ACSBG1 or ACSBG2 or ACSL3 or ACSL4 or ACSL5 or ACSL6
- Long-Chain-Fatty-Acid Coenzyme A Ligase (HMR_2969): CoA + ATP + gadoleic acid => diphosphate + AMP + H(+) + (9Z)-eicosenoyl-CoA [endoplasmic reticulum]. Genes: SLC27A2 or ACSL1 or ACSBG1 or ACSBG2 or ACSL3 or ACSL4 or ACSL5 or ACSL6
- Long-Chain-Fatty-Acid Coenzyme A Ligase (HMR_0297): CoA + ATP + gadoleic acid => diphosphate + AMP + H(+) + (9Z)-eicosenoyl-CoA [cytoplasm]. Genes: SLC27A2 or ACSL1 or ACSBG1 or ACSBG2 or ACSL3 or ACSL4 or ACSL5 or ACSL6
- Palmitoyl Coenzyme A Hydrolase (HMR_0298): (9Z)-eicosenoyl-CoA + H2O => CoA + gadoleic acid [cytoplasm]. Genes: 344967_AT1 or ACOT1 or ACOT2 or ACOT4 or ACOT6 or BAAT or ACOT7
- Long-Chain-Fatty-Acid Coenzyme A Ligase (HMR_2970): CoA + ATP + 3 H(+) + 8,11-Eicosadienoic acid => diphosphate + AMP + (8Z,11Z)-eicosadienoyl-CoA [endoplasmic reticulum]. Genes: SLC27A2 or ACSL1 or ACSBG1 or ACSBG2 or ACSL3 or ACSL4 or ACSL5 or ACSL6
- Long-Chain-Fatty-Acid Coenzyme A Ligase (HMR_0301): CoA + ATP + 3 H(+) + 8,11-Eicosadienoic acid => diphosphate + AMP + (8Z,11Z)-eicosadienoyl-CoA [cytoplasm]. Genes: SLC27A2 or ACSL1 or ACSBG1 or ACSBG2 or ACSL3 or ACSL4 or ACSL5 or ACSL6
- Palmitoyl Coenzyme A Hydrolase (HMR_0302): (8Z,11Z)-eicosadienoyl-CoA + H2O => CoA + 4 H(+) + 8,11-Eicosadienoic acid [cytoplasm]. Genes: 344967_AT1 or ACOT1 or ACOT2 or ACOT4 or ACOT6 or BAAT or ACOT7
- Long-Chain-Fatty-Acid Coenzyme A Ligase (HMR_2971): CoA + ATP + 5Z,8Z,11Z-Eicosatrienoic Acid + 3 H(+) => diphosphate + AMP + 5Z,8Z,11Z-Eicosatrienoyl Coenzyme A [endoplasmic reticulum]. Genes: SLC27A2 or ACSL1 or ACSBG1 or ACSBG2 or ACSL3 or ACSL4 or ACSL5 or ACSL6
- Long-Chain-Fatty-Acid Coenzyme A Ligase (HMR_0305): CoA + ATP + 5Z,8Z,11Z-Eicosatrienoic Acid + 3 H(+) => diphosphate + AMP + 5Z,8Z,11Z-Eicosatrienoyl Coenzyme A [cytoplasm]. Genes: SLC27A2 or ACSL1 or ACSBG1 or ACSBG2 or ACSL3 or ACSL4 or ACSL5 or ACSL6
- Palmitoyl Coenzyme A Hydrolase (HMR_0306): 5Z,8Z,11Z-Eicosatrienoyl Coenzyme A + H2O => CoA + 5Z,8Z,11Z-Eicosatrienoic Acid + 4 H(+) [cytoplasm]. Genes: 344967_AT1 or ACOT1 or ACOT2 or ACOT4 or ACOT6 or BAAT or ACOT7
- Long-Chain-Fatty-Acid Coenzyme A Ligase (HMR_2972): henicosanoic acid + CoA + ATP => diphosphate + AMP + H(+) + Heneicosanoyl Coenzyme A [endoplasmic reticulum]. Genes: SLC27A2 or ACSL1 or ACSBG1 or ACSBG2 or ACSL3 or ACSL4 or ACSL5 or ACSL6
- Long-Chain-Fatty-Acid Coenzyme A Ligase (HMR_0309): henicosanoic acid + CoA + ATP => diphosphate + AMP + H(+) + Heneicosanoyl Coenzyme A [cytoplasm]. Genes: SLC27A2 or ACSL1 or ACSBG1 or ACSBG2 or ACSL3 or ACSL4 or ACSL5 or ACSL6
- Palmitoyl Coenzyme A Hydrolase (HMR_0310): Heneicosanoyl Coenzyme A + H2O => henicosanoic acid + CoA [cytoplasm]. Genes: 344967_AT1 or ACOT1 or ACOT2 or ACOT4 or ACOT6 or BAAT or ACOT7
- Long-Chain-Fatty-Acid Coenzyme A Ligase (HMR_2974): (13Z)-docosenoate + CoA + ATP => (13Z)-docosenoyl-CoA + diphosphate + AMP [endoplasmic reticulum]. Genes: SLC27A2 or ACSL1 or ACSBG1 or ACSBG2 or ACSL3 or ACSL4 or ACSL5 or ACSL6
- Long-Chain-Fatty-Acid Coenzyme A Ligase (HMR_0319): (13Z)-docosenoate + CoA + ATP => (13Z)-docosenoyl-CoA + diphosphate + AMP [cytoplasm]. Genes: SLC27A2 or ACSL1 or ACSBG1 or ACSBG2 or ACSL3 or ACSL4 or ACSL5 or ACSL6
- Long-Chain-Fatty-Acid Coenzyme A Ligase (HMR_2975): CoA + ATP + cetoleic acid => diphosphate + AMP + H(+) + (11Z)-docosenoyl-CoA(4-) [endoplasmic reticulum]. Genes: SLC27A2 or ACSL1 or ACSBG1 or ACSBG2 or ACSL3 or ACSL4 or ACSL5 or ACSL6
- Long-Chain-Fatty-Acid Coenzyme A Ligase (HMR_0323): CoA + ATP + cetoleic acid => diphosphate + AMP + H(+) + (11Z)-docosenoyl-CoA(4-) [cytoplasm]. Genes: SLC27A2 or ACSL1 or ACSBG1 or ACSBG2 or ACSL3 or ACSL4 or ACSL5 or ACSL6
- Palmitoyl Coenzyme A Hydrolase (HMR_0324): (11Z)-docosenoyl-CoA(4-) + H2O => CoA + cetoleic acid [cytoplasm]. Genes: 344967_AT1 or ACOT1 or ACOT2 or ACOT4 or ACOT6 or BAAT or ACOT7
- Long-Chain-Fatty-Acid Coenzyme A Ligase (HMR_2976): CoA + ATP + tricosanoate => tricosanoyl-CoA + diphosphate + AMP [endoplasmic reticulum]. Genes: SLC27A2 or ACSL1 or ACSBG1 or ACSBG2 or ACSL3 or ACSL4 or ACSL5 or ACSL6
- Long-Chain-Fatty-Acid Coenzyme A Ligase (HMR_0327): CoA + ATP + tricosanoate => tricosanoyl-CoA + diphosphate + AMP [cytoplasm]. Genes: SLC27A2 or ACSL1 or ACSBG1 or ACSBG2 or ACSL3 or ACSL4 or ACSL5 or ACSL6
- Palmitoyl Coenzyme A Hydrolase (HMR_0328): tricosanoyl-CoA + H2O => CoA + H(+) + tricosanoate [cytoplasm]. Genes: 344967_AT1 or ACOT1 or ACOT2 or ACOT4 or ACOT6 or BAAT or ACOT7
- Long-Chain-Fatty-Acid Coenzyme A Ligase (HMR_2980): CoA + ATP + (17Z)-hexacosenoate => diphosphate + (17Z)-hexacosenoyl-CoA + AMP [endoplasmic reticulum]. Genes: SLC27A2 or ACSL1 or ACSBG1 or ACSBG2 or ACSL3 or ACSL4 or ACSL5 or ACSL6
- Long-Chain-Fatty-Acid Coenzyme A Ligase (HMR_0345): CoA + ATP + (17Z)-hexacosenoate => diphosphate + (17Z)-hexacosenoyl-CoA + AMP [cytoplasm]. Genes: SLC27A2 or ACSL1 or ACSBG1 or ACSBG2 or ACSL3 or ACSL4 or ACSL5 or ACSL6
- Palmitoyl Coenzyme A Hydrolase (HMR_0346): (17Z)-hexacosenoyl-CoA + H2O => CoA + H(+) + (17Z)-hexacosenoate [cytoplasm]. Genes: 344967_AT1 or ACOT1 or ACOT2 or ACOT4 or ACOT6 or BAAT or ACOT7
- Palmitoyl Coenzyme A Hydrolase (HMR_0354): (6Z,9Z,12Z,15Z)-octadecatetraenoyl-CoA + H2O => CoA + H(+) + (6Z,9Z,12Z,15Z)-octadecatetraenoate [cytoplasm]. Genes: 344967_AT1 or ACOT1 or ACOT2 or ACOT4 or ACOT6 or BAAT or ACOT7
- Palmitoyl Coenzyme A Hydrolase (HMR_0358): (8Z,11Z,14Z,17Z)-eicosatetraenoyl-CoA + H2O => CoA + all-cis-8,11,14,17-icosatetraenoic acid [cytoplasm]. Genes: 344967_AT1 or ACOT1 or ACOT2 or ACOT4 or ACOT6 or BAAT or ACOT7
- Palmitoyl Coenzyme A Hydrolase (HMR_0370): (9Z,12Z,15Z,18Z,21Z)-tetracosapentaenoyl-CoA + H2O => CoA + (9Z,12Z,15Z,18Z,21Z)-tetracosapentaenoate + H(+) [cytoplasm]. Genes: 344967_AT1 or ACOT1 or ACOT2 or ACOT4 or ACOT6 or BAAT or ACOT7
- Palmitoyl Coenzyme A Hydrolase (HMR_0374): (6Z,9Z,12Z,15Z,18Z,21Z)-tetracosahexaenoyl-CoA + H2O => CoA + Tetracosahexaenoic acid, n-3 + H(+) [cytoplasm]. Genes: 344967_AT1 or ACOT1 or ACOT2 or ACOT4 or ACOT6 or BAAT or ACOT7
- Long-Chain-Fatty-Acid Coenzyme A Ligase (HMR_2989): (11Z,14Z,17Z)-eicosatrienoate + CoA + ATP => diphosphate + (11Z,14Z,17Z)-eicosatrienoyl-CoA + AMP [endoplasmic reticulum]. Genes: SLC27A2 or ACSL1 or ACSBG1 or ACSBG2 or ACSL3 or ACSL4 or ACSL5 or ACSL6
- Long-Chain-Fatty-Acid Coenzyme A Ligase (HMR_0381): (11Z,14Z,17Z)-eicosatrienoate + CoA + ATP => diphosphate + (11Z,14Z,17Z)-eicosatrienoyl-CoA + AMP [cytoplasm]. Genes: SLC27A2 or ACSL1 or ACSBG1 or ACSBG2 or ACSL3 or ACSL4 or ACSL5 or ACSL6
- Long-Chain-Fatty-Acid Coenzyme A Ligase (HMR_2990): CoA + ATP + 13,16,19-Docosatrienoic acid => diphosphate + AMP + H(+) + (13Z,16Z,19Z)-docosatrienoyl-CoA [endoplasmic reticulum]. Genes: SLC27A2 or ACSL1 or ACSBG1 or ACSBG2 or ACSL3 or ACSL4 or ACSL5 or ACSL6
- Long-Chain-Fatty-Acid Coenzyme A Ligase (HMR_0385): CoA + ATP + 13,16,19-Docosatrienoic acid => diphosphate + AMP + H(+) + (13Z,16Z,19Z)-docosatrienoyl-CoA [cytoplasm]. Genes: SLC27A2 or ACSL1 or ACSBG1 or ACSBG2 or ACSL3 or ACSL4 or ACSL5 or ACSL6
- Palmitoyl Coenzyme A Hydrolase (HMR_0386): (13Z,16Z,19Z)-docosatrienoyl-CoA + H2O => CoA + 13,16,19-Docosatrienoic acid [cytoplasm]. Genes: 344967_AT1 or ACOT1 or ACOT2 or ACOT4 or ACOT6 or BAAT or ACOT7
- Long-Chain-Fatty-Acid Coenzyme A Ligase (HMR_0389): CoA + ATP + lynenic acid => diphosphate + AMP + H(+) + All-cis-10,13,16,19-docosatetraenoyl-CoA [cytoplasm]. Genes: SLC27A2 or ACSL1 or ACSBG1 or ACSBG2 or ACSL3 or ACSL4 or ACSL5 or ACSL6
- Palmitoyl Coenzyme A Hydrolase (HMR_0390): All-cis-10,13,16,19-docosatetraenoyl-CoA + H2O => CoA + lynenic acid [cytoplasm]. Genes: 344967_AT1 or ACOT1 or ACOT2 or ACOT4 or ACOT6 or BAAT or ACOT7
- Long-Chain-Fatty-Acid Coenzyme A Ligase (HMR_0393): CoA + ATP + Bergstromic acid => diphosphate + AMP + H(+) + All-cis-12,15,18,21-tetracosatetraenoyl-CoA [cytoplasm]. Genes: SLC27A2 or ACSL1 or ACSBG1 or ACSBG2 or ACSL3 or ACSL4 or ACSL5 or ACSL6
- Palmitoyl Coenzyme A Hydrolase (HMR_0394): All-cis-12,15,18,21-tetracosatetraenoyl-CoA + H2O => CoA + Bergstromic acid [cytoplasm]. Genes: 344967_AT1 or ACOT1 or ACOT2 or ACOT4 or ACOT6 or BAAT or ACOT7
- Palmitoyl Coenzyme A Hydrolase (HMR_0418): (9Z,12Z,15Z,18Z)-tetracosatetraenoyl-CoA + H2O => CoA + tetracosatetraenoic acid n-6 [cytoplasm]. Genes: 344967_AT1 or ACOT1 or ACOT2 or ACOT4 or ACOT6 or BAAT or ACOT7
- Palmitoyl Coenzyme A Hydrolase (HMR_0422): (6Z,9Z,12Z,15Z,18Z)-tetracosapentaenoyl-CoA + H2O => CoA + (6Z,9Z,12Z,15Z,18Z)-tetracosapentaenoate + H(+) [cytoplasm]. Genes: 344967_AT1 or ACOT1 or ACOT2 or ACOT4 or ACOT6 or BAAT or ACOT7
- Palmitoyl Coenzyme A Hydrolase (HMR_0426): (4Z,7Z,10Z,13Z,16Z)-docosapentaenoyl-CoA + H2O => (4Z,7Z,10Z,13Z,16Z)-docosapentaenoate + CoA + H(+) [cytoplasm]. Genes: 344967_AT1 or ACOT1 or ACOT2 or ACOT4 or ACOT6 or BAAT or ACOT7
- Long-Chain-Fatty-Acid Coenzyme A Ligase (HMR_3002): (11Z,14Z)-eicosadienoate + CoA + ATP => diphosphate + AMP + (11Z,14Z)-eicosadienoyl-CoA [endoplasmic reticulum]. Genes: SLC27A2 or ACSL1 or ACSBG1 or ACSBG2 or ACSL3 or ACSL4 or ACSL5 or ACSL6
- Long-Chain-Fatty-Acid Coenzyme A Ligase (HMR_0429): (11Z,14Z)-eicosadienoate + CoA + ATP => diphosphate + AMP + (11Z,14Z)-eicosadienoyl-CoA [cytoplasm]. Genes: SLC27A2 or ACSL1 or ACSBG1 or ACSBG2 or ACSL3 or ACSL4 or ACSL5 or ACSL6
- Long-Chain-Fatty-Acid Coenzyme A Ligase (HMR_3003): CoA + (13Z,16Z)-docosadienoic acid + ATP + 3 H(+) => diphosphate + (13Z,16Z)-docosadienoyl-CoA + AMP [endoplasmic reticulum]. Genes: SLC27A2 or ACSL1 or ACSBG1 or ACSBG2 or ACSL3 or ACSL4 or ACSL5 or ACSL6
- Long-Chain-Fatty-Acid Coenzyme A Ligase (HMR_0433): CoA + (13Z,16Z)-docosadienoic acid + ATP + 3 H(+) => diphosphate + (13Z,16Z)-docosadienoyl-CoA + AMP [cytoplasm]. Genes: SLC27A2 or ACSL1 or ACSBG1 or ACSBG2 or ACSL3 or ACSL4 or ACSL5 or ACSL6
- Long-Chain-Fatty-Acid Coenzyme A Ligase (HMR_0437): CoA + ATP + (10Z,13Z,16Z)-docosatrienoate => Cis,cis,cis-10,13,16-docosatrienoyl-CoA + diphosphate + AMP [cytoplasm]. Genes: SLC27A2 or ACSL1 or ACSBG1 or ACSBG2 or ACSL3 or ACSL4 or ACSL5 or ACSL6
- Palmitoyl Coenzyme A Hydrolase (HMR_0438): Cis,cis,cis-10,13,16-docosatrienoyl-CoA + H2O => CoA + (10Z,13Z,16Z)-docosatrienoate + H(+) [cytoplasm]. Genes: 344967_AT1 or ACOT1 or ACOT2 or ACOT4 or ACOT6 or BAAT or ACOT7
- 1-Acylglycerol-3-Phosphate O-Acyltransferase (HMR_0593): Acyl Coenzyme A-Ld-Sm-Pool + a 1-acyl-sn-glycero-3-phosphate => Phosphatidate-Ld-Sm-Pool + CoA [cytoplasm]. Genes: ABHD5 or LCLAT1 or MBOAT2 or AGPAT1 or AGPAT2 or AGPAT3 or AGPAT4 or AGPAT5 or MBOAT1
- Phosphatidate Phosphatase (HMR_0597): Phosphatidate-Ld-Pc-Pool + H2O => 1,2-Diacylglycerol-Ld-Pc-Pool + phosphate [cytoplasm]. Genes: 64900_AT1 or 9890_AT1 or LPIN1 or LPIN2 or PLPP1 or PLPP2 or PLPP3 or PLPP4 or PLPP5 or PLPPR2 or PLPPR3
- Phosphatidate Phosphatase (HMR_0598): Phosphatidate-Ld-Pe-Pool + H2O => 1,2-Diacylglycerol-Ld-Pe-Pool + phosphate [cytoplasm]. Genes: 64900_AT1 or 9890_AT1 or LPIN1 or LPIN2 or PLPP1 or PLPP2 or PLPP3 or PLPP4 or PLPP5 or PLPPR2 or PLPPR3
- Phosphatidate Phosphatase (HMR_0601): Phosphatidate-Ld-Sm-Pool + H2O => 1,2-Diacylglycerol-Ld-Sm-Pool + phosphate [cytoplasm]. Genes: 64900_AT1 or 9890_AT1 or LPIN1 or LPIN2 or PLPP1 or PLPP2 or PLPP3 or PLPP4 or PLPP5 or PLPPR2 or PLPPR3
- Ethanolaminephosphotransferase (HMR_0614): 1,2-Diacylglycerol-Ld-Pe-Pool + CDP-ethanolamine => CMP + phosphatidylethanolamine [cytoplasm]. Genes: CEPT1 or SELENOI
- Diacylglycerol Cholinephosphotransferase (HMR_0625): 1,2-Diacylglycerol-Ld-Pc-Pool + CDP-choline => CMP + phosphatidylcholine(1+) [cytoplasm]. Genes: CEPT1 or CHPT1
- Phospholipase D (HMR_0629): phosphatidylcholine(1+) + H2O => Phosphatidate-Ld-Pc-Pool + choline [cytoplasm]. Genes: PLD1 or PLD2 or PLD3 or PLD4 or PLD6
- Phospholipase D (HMR_0642): phosphatidylethanolamine + H2O => Phosphatidate-Ld-Pe-Pool + ethanolamine [cytoplasm]. Genes: PLD1 or PLD2 or PLD3 or PLD4
- S-Adenosyl-L-Methionine:Phosphatidylethanolamine N-Methyltransferase (HMR_0653): phosphatidylethanolamine + S-adenosyl-L-methionine => Pe-Nme-Ld-Pool + S-adenosyl-L-homocysteine [cytoplasm]. Genes: PEMT
- S-Adenosyl-L-Methionine:Phosphatidyl-N-Methylethanolamine N-Methyltransferase (HMR_0654): Pe-Nme-Ld-Pool + S-adenosyl-L-methionine => Phosphatidyl-N-Dimethylethanolamine + S-adenosyl-L-homocysteine [cytoplasm]. Genes: PEMT
- S-Adenosyl-L-Methionine:Phosphatidyl-N-Dimethylethanolamine N-Methyltransferase (HMR_0657): Phosphatidyl-N-Dimethylethanolamine + S-adenosyl-L-methionine => S-adenosyl-L-homocysteine + phosphatidylcholine(1+) [cytoplasm]. Genes: PEMT
- Triacylglycerol Lipase (HMR_0672): 1,2-Diacylglycerol-Ld-Sm-Pool + H2O => Fatty-Acid-Ld-Sm-Pool + 1-Acylglycerol-Ld-Sm-Pool [cytoplasm]. Genes: 5408_AT1 or AADAC or CEL or DAGLA or DAGLB or LIPC or LIPF or LIPG or PNLIP or PNLIPRP1 or PNLIPRP3 or LIPE or PNPLA2 or PNPLA3 or PNPLA4
- Acylglycerol Kinase (HMR_0678): 1-Acylglycerol-Ld-Sm-Pool + ATP => ADP + a 1-acyl-sn-glycero-3-phosphate [cytoplasm]. Genes: AGK
- Sphingosine N-Acyltransferase (HMR_0750): Acyl Coenzyme A-Ld-Sm-Pool + sphinganine => Dihydroceramide (homo sapiens) + CoA [cytoplasm]. Genes: CERS1 or CERS2 or CERS3 or CERS4 or CERS5 or CERS6
- Ceramidase (HMR_0753): Fatty-Acid-Ld-Sm-Pool + sphinganine <=> Dihydroceramide (homo sapiens) + H2O [cytoplasm]. Genes: ACER1 or ACER2 or ACER3 or ASAH1 or ASAH2
- Sphingosine N-Acyltransferase (HMR_0758): Ceramide (homo sapiens) + CoA => Acyl Coenzyme A-Ld-Sm-Pool + sphing-4-enine [cytoplasm]. Genes: CERS1 or CERS2 or CERS3 or CERS4 or CERS5 or CERS6
- Ceramide Cholinephosphotransferase (HMR_0763): CDP-choline + Ceramide (homo sapiens) => CMP + Sphingomyelin (homo sapiens) [endoplasmic reticulum]
- Galactosylceramidase (HMR_0793): a beta-D-galactosyl-(1<->1')-N-acylsphing-4-enine + H2O => Ceramide (homo sapiens) + D-glucose [lysosome]. Genes: GALC
- Beta-N-Acetylhexosaminidase (HMR_0808): a globoside Gb4Cer (d18:1(4E)) + H2O => N-acetyl-D-galactosamine + Trihexosyl ceramide (homo sapiens) [lysosome]. Genes: HEXA or HEXB or HEXD
- Beta-N-Acetylhexosaminidase (HMR_0807): a globoside Gb4Cer (d18:1(4E)) + H2O => N-acetyl-D-galactosamine + Trihexosyl ceramide (homo sapiens) [cytoplasm]. Genes: HEXA or HEXB or HEXD
- Beta-Galactoside Alpha-2, 3-Sialyltransferase (HMR_0812): CMP-N-acetyl-beta-neuraminate + a globoside GalGb4Cer (d18:1(4E)) => Monosialylgalactosylgloboside + CMP [cytoplasm]. Genes: ST3GAL4 or ST3GAL1 or ST3GAL2
- Alpha-N-Acetylneuraminate Alpha-2, 8-Sialyltransferase (HMR_0814): Monosialylgalactosylgloboside + UDP-N-acetyl-alpha-D-galactosamine => V3(Neuac)2-Gb5Cer ((Gal)3 (GalNAc)1 (Glc)1 (Neu5Ac)2 (Cer)1) + UDP [cytoplasm]. Genes: ST8SIA1
- Alpha-N-Acetylgalactosaminide Alpha-2, 6-Sialyltransferase 3 (ST6GALNAC31_1): CMP-N-acetyl-beta-neuraminate + a ganglioside GM1b (d18:1(4E)) => CMP + GD1a (homo sapiens) [Golgi apparatus]. Genes: ST6GALNAC3 or ST6GALNAC5 or ST6GALNAC6
- HMR 0823 (HMR_0823): CMP-N-acetyl-beta-neuraminate + a ganglioside GM1b (d18:1(4E)) => CMP + GD1a (homo sapiens) [cytoplasm]. Genes: ST6GALNAC3 or ST6GALNAC4 or ST6GALNAC5 or ST6GALNAC6
- Sialidase, Lysosomal (Neu1) (NEU11l): Ganglioside GM3 (homo sapiens) + H2O => beta-D-galactosyl-N-(tetracosanoyl)sphingosine + N-acetyl-beta-neuraminate [lysosome]. Genes: GLB1 and GALNS and NEU1 and CTSA
- Sialidase, Plasma Membrane (Neu3) (NEU31e): Ganglioside GM3 (homo sapiens) + H2O => beta-D-galactosyl-N-(tetracosanoyl)sphingosine + N-acetyl-beta-neuraminate [extracellular region]. Genes: NEU3
- Exo-Alpha-Sialidase (HMR_0825): Ganglioside GM3 (homo sapiens) + H2O => beta-D-galactosyl-N-(tetracosanoyl)sphingosine + N-acetyl-beta-neuraminate [cytoplasm]. Genes: NEU1 or NEU2 or NEU3 or NEU4
- HMR 0835 (HMR_0835): Gm2A + a ganglioside GM2 (d18:1(4E)) => Gm2A:Gm2-Ganglioside [lysosome]. Genes: GM2A
- Beta-N-Acetylhexosaminidase (HMR_0836): Gm2A:Gm2-Ganglioside + H2O => Gm2A + N-acetyl-D-galactosamine + Ganglioside GM3 (homo sapiens) [lysosome]. Genes: HEXA or HEXB or HEXD
- Sialidase, Plasma Membrane (Neu3) (NEU36e): GQ1b (homo sapiens) + H2O => N-acetyl-beta-neuraminate + GT1b [extracellular region]. Genes: NEU3
- Exo-Alpha-Sialidase (HMR_0847): GQ1b (homo sapiens) + H2O => N-acetyl-beta-neuraminate + GT1b [cytoplasm]. Genes: NEU1 or NEU2 or NEU3 or NEU4
- Alpha-N-Acetylneuraminate Alpha-2, 8-Sialyltransferase (HMR_0851): CMP-N-acetyl-beta-neuraminate + a ganglioside GM2 (d18:1(4E)) => CMP + GD2 (homo sapiens) [cytoplasm]. Genes: ST8SIA1
- Alpha-N-Acetylneuraminate Alpha-2, 8-Sialyltransferase (HMR_0853): CMP-N-acetyl-beta-neuraminate + GD1a (homo sapiens) => CMP + GT1b [cytoplasm]. Genes: ST8SIA1
- Alpha-N-Acetylneuraminate Alpha-2, 8-Sialyltransferase (HMR_0854): CMP-N-acetyl-beta-neuraminate + GT1a (homo sapiens) => CMP + GQ1b (homo sapiens) [cytoplasm]. Genes: ST8SIA1
- Galactoside 2-Alpha-L-Fucosyltransferase (HMR_0864): GDP-L-fucose + a beta-D-Gal-(1->3)-beta-D-GlcNAc-(1->3)-beta-D-Gal-(1->4)-beta-D-Glc-(1<->1')-Cer(d18:1(4E)) => Fuc-alpha1->2Gal-beta1->3GlcNAc-beta1->3Gal-beta1->4Glc-beta1-1'Cer + GDP [cytoplasm]. Genes: FUT1 or FUT2
- HMR 0867 (HMR_0867): Fuc-alpha1->2Gal-beta1->3GlcNAc-beta1->3Gal-beta1->4Glc-beta1-1'Cer + UDP-N-acetyl-alpha-D-galactosamine => UDP + Type IA glycolipid [cytoplasm]. Genes: 28_AT1
- Fucosylgalactoside 3-Alpha-Galactosyltransferase (HMR_0868): Fuc-alpha1->2Gal-beta1->3GlcNAc-beta1->3Gal-beta1->4Glc-beta1-1'Cer + UDP-alpha-D-galactose => UDP + Type IB glycolipid [cytoplasm]. Genes: 28_AT1
- HMR 0875 (HMR_0875): UDP-alpha-D-galactose + a beta-D-GlcNAc-(1->3)-beta-D-Gal-(1->4)-beta-D-Glc-(1<->1)-Cer(d18:1(4E)) => Paragloboside + UDP [cytoplasm]. Genes: B4GALT1 or B4GALT2 or B4GALT3 or B4GALT4
- Neolactotetraosylceramide Alpha-2, 3-Sialyltransferase (HMR_0876): Paragloboside + CMP-N-acetyl-beta-neuraminate => CMP + Sialyl-3-paragloboside [cytoplasm]. Genes: ST3GAL6
- N-Acetyllactosaminide Beta-1, 3-N-Acetylglucosaminyltransferase (HMR_0889): Paragloboside + UDP-N-acetyl-alpha-D-glucosamine => UDP + NLc5Cer [cytoplasm]. Genes: B3GNT2 or B3GNT3 or B3GNT4 or B4GAT1
- HMR 0907 (HMR_0907): UDP-alpha-D-galactose + (Gal)3 (Glc)1 (GlcNAc)3 (Cer)1 => Lactoisooctaosylceramide ((Gal)4 (Glc)1 (GlcNAc)3 (Cer)1) + UDP [cytoplasm]
- Galactoside 2-Alpha-L-Fucosyltransferase (HMR_0908): Lactoisooctaosylceramide ((Gal)4 (Glc)1 (GlcNAc)3 (Cer)1) + GDP-L-fucose => Monofucosyllactoisooctaosylceramide + GDP [cytoplasm]. Genes: FUT1 or FUT2
- Galactoside 2-Alpha-L-Fucosyltransferase (HMR_0909): Monofucosyllactoisooctaosylceramide + GDP-L-fucose => (Gal)4 (Glc)1 (GlcNAc)3 (LFuc)2 (Cer)1 + GDP [cytoplasm]. Genes: FUT1 or FUT2
- HMR 0979 (HMR_0979): 2 H(+) + O2 + 2 5-oxo-(6E,8Z,11Z,14Z)-eicosatetraenoate <=> 2 5-Oxo-6-trans-leukotriene B4 [cytoplasm]
- Carbonyl Reductase (NADPH) (HMR_0980): NADP(+) + 5,12-dihydroxy-6,8,10,14-eicosatetraenoic acid <=> NADPH + 5-oxo-(6E,8Z,11Z,14Z)-eicosatetraenoate [cytoplasm]. Genes: CBR1 or CBR3 or DHRS4
- Leukotriene-B4 20-Monooxygenase (HMR_0981): NADPH + 5,12-dihydroxy-6,8,10,14-eicosatetraenoic acid + O2 => NADP(+) + 20-hydroxy-leukotriene B4 + H2O [cytoplasm]. Genes: CYP4F8 or CYP4F11 or CYP4F2 or CYP4F3 or CYP4F22
- Arachidonate 5-Lipoxygenase (HMR_1077): 12-hydroxyeicosatetraenoate + O2 => leukotriene B4 + H2O [endoplasmic reticulum]. Genes: ALOX5
- Gamma-Glutamyltransferase (HMR_1084): leukotriene C4 => 5-L-Gamma-Glutamyl Amino Acid + leukotriene D4 [extracellular region]. Genes: GGT1 or GGT5 or GGT6 or GGT7 or 2679_AT1
- Prostaglandin-Endoperoxide Synthase (HMR_1307): prostaglandin G2 => prostaglandin H2 + H2O [endoplasmic reticulum]. Genes: PTGS1 or PTGS2
- HMR 1317 (HMR_1317/RE3477C1): thromboxane B2 + NAD(+) <=> NADH + H(+) + 11-dehydrothromboxane B2 [cytoplasm]
- HMR 1325 (HMR_1325): prostaglandin F2alpha + NAD(+) => NADH + H(+) + prostaglandin H2 [cytoplasm]. Genes: AKR1C3
- Methylsterol Monooxygenase (HMR_1490): NADPH + 4,4-dimethyl-5alpha-cholesta-8,24-dien-3beta-ol + O2 => 4'-Hydroxymethyl-4'-Methyl-5'-Cholesta-8,24-Dien-3'-Ol + NADP(+) + H2O [cytoplasm]. Genes: FAXDC2 or MSMO1
- Methylsterol Monooxygenase (HMR_1493): 4'-Hydroxymethyl-4'-Methyl-5'-Cholesta-8,24-Dien-3'-Ol + NADPH + O2 => 4'-Formyl-4'-Methyl-5'-Cholesta-8,24-Dien-3'-Ol + NADP(+) + 2 H2O [cytoplasm]. Genes: FAXDC2 or MSMO1
- Methylsterol Monooxygenase (HMR_1494): 4'-Formyl-4'-Methyl-5'-Cholesta-8,24-Dien-3'-Ol + NADPH + O2 => NADP(+) + 4beta-methylzymosterol-4alpha-carboxylate + H2O [cytoplasm]. Genes: FAXDC2 or MSMO1
- Methylsterol Monooxygenase (HMR_1502): 4alpha-methylzymosterol + NADPH + O2 => 4'-Hydroxymethyl-5'-Cholesta-8,24-Dien-3'-Ol + NADP(+) + H2O [cytoplasm]. Genes: FAXDC2 or MSMO1
- Methylsterol Monooxygenase (HMR_1503): 4'-Hydroxymethyl-5'-Cholesta-8,24-Dien-3'-Ol + NADPH + O2 => 4'-Formyl-5'-Cholesta-8,24-Dien-3'-Ol + NADP(+) + 2 H2O [cytoplasm]. Genes: FAXDC2 or MSMO1
- Methylsterol Monooxygenase (HMR_1504): 4'-Formyl-5'-Cholesta-8,24-Dien-3'-Ol + NADPH + O2 => 4'-Carboxy-5'-Cholesta-8,24-Dien-3'-Ol + NADP(+) + H2O [cytoplasm]. Genes: FAXDC2 or MSMO1
- 3Beta-Hydroxysteroid-4Alpha-Carboxylate 3-Dehydrogenase (Decarboxylating) (HMR_1505): 4'-Carboxy-5'-Cholesta-8,24-Dien-3'-Ol + NADP(+) => NADPH + CO2 + zymosterone [cytoplasm]. Genes: NSDHL
- Methylsterol Monooxygenase (HMR_1543): NADPH + 4,4-dimethyl-5alpha-cholest-8-en-3beta-ol + O2 => 4'-Hydroxymethyl-4'-Methyl-5'-Cholesta-8-En-3'-Ol + NADP(+) + H2O [cytoplasm]. Genes: FAXDC2 or MSMO1
- Methylsterol Monooxygenase (HMR_1544): 4'-Hydroxymethyl-4'-Methyl-5'-Cholesta-8-En-3'-Ol + NADPH + O2 => 4'-Formyl-4'-Methyl-5'-Cholesta-8-En-3'-Ol + NADP(+) + 2 H2O [cytoplasm]. Genes: FAXDC2 or MSMO1
- Methylsterol Monooxygenase (HMR_1545): 4'-Formyl-4'-Methyl-5'-Cholesta-8-En-3'-Ol + NADPH + O2 => 4'-Carboxy-4'-Methyl-5'-Cholesta-8-En-3'-Ol + NADP(+) + H2O [cytoplasm]. Genes: FAXDC2 or MSMO1
- 3Beta-Hydroxysteroid-4Alpha-Carboxylate 3-Dehydrogenase (Decarboxylating) (HMR_1546): 4'-Carboxy-4'-Methyl-5'-Cholesta-8-En-3'-Ol + NADP(+) => 4'-Methyl-5'-Cholesta-8-En-3-One + NADPH + CO2 [cytoplasm]. Genes: NSDHL
- 3Beta-Hydroxysteroid 3-Dehydrogenase (HMR_1547): 4'-Methyl-5'-Cholesta-8-En-3-One + NADPH => 4'-Methyl-Cholesta-8-Enol + NADP(+) [cytoplasm]. Genes: HSD17B7
- Methylsterol Monooxygenase (HMR_1548): 4'-Methyl-Cholesta-8-Enol + NADPH + O2 => NADP(+) + 4alpha-hydroxymethyl-5alpha-cholest-8-en-3beta-ol + H2O [cytoplasm]. Genes: FAXDC2 or MSMO1
- Methylsterol Monooxygenase (HMR_1550): 4alpha-formyl-5alpha-cholest-8-en-3beta-ol + NADPH + O2 => 4'-Carboxy-5'-Cholesta-8-En-3'-Ol + NADP(+) + H2O [cytoplasm]. Genes: FAXDC2 or MSMO1
- 3Beta-Hydroxysteroid-4Alpha-Carboxylate 3-Dehydrogenase (Decarboxylating) (HMR_1551): 4'-Carboxy-5'-Cholesta-8-En-3'-Ol + NADP(+) => NADPH + CO2 + 5alpha-cholest-8-en-3-one [cytoplasm]. Genes: NSDHL
- Acyl Coenzyme A Oxidase (RE3247X): (25S)-3alpha,7alpha,12alpha-trihydroxy-5beta-cholestan-26-oyl-CoA + 4 H(+) + O2 => 3alpha,7alpha,12alpha-trihydroxy-5beta-cholest-24-en-26-oyl-CoA + H2O2 [peroxisome]. Genes: ACOX1 or ACOX3 or ACOX2
- Acyl Coenzyme A Oxidase (HMR_1637/RE3247M): (25S)-3alpha,7alpha,12alpha-trihydroxy-5beta-cholestan-26-oyl-CoA + 4 H(+) + O2 => 3alpha,7alpha,12alpha-trihydroxy-5beta-cholest-24-en-26-oyl-CoA + H2O2 [mitochondrion]. Genes: ACOX1 or ACOX1 or ACOX3
- Cholestanetriol 26-Monooxygenase (HMR_1685): (25R)-5beta-cholestane-3alpha,7alpha,26-triol + NADP(+) => (25R)-3alpha,7alpha-dihydroxy-5beta-cholestan-26-al + NADPH + H(+) [mitochondrion]. Genes: CYP27A1
- 7Alpha-Hydroxycholest-4-En-3-One 12Alpha-Hydroxylase (HMR_1739): 7Alpha,24-Dihydroxycholest-4-En-3-One + NADPH + H(+) + O2 => NADP(+) + 4-Cholesten-7',12',24-Triol-3-One + H2O [cytoplasm]. Genes: CYP8B1
- Delta4-3-Oxosteroid 5Beta-Reductase (HMR_1740): NADPH + H(+) + 4-Cholesten-7',12',24-Triol-3-One => NADP(+) + 7Alpha,24-Dihydroxy-5Beta-Cholestan-3-One [cytoplasm]. Genes: AKR1D1
- Delta4-3-Oxosteroid 5Beta-Reductase (HMR_1741): 7Alpha,24-Dihydroxycholest-4-En-3-One + NADPH + H(+) => NADP(+) + 7Alpha,24Alpha-Dihydroxy-5Beta-Cholestan-3-One [cytoplasm]. Genes: AKR1D1
- 3Alpha-Hydroxysteroid 3-Dehydrogenase (Si-Specific) (HMR_1742): NADPH + H(+) + 7Alpha,24-Dihydroxy-5Beta-Cholestan-3-One => NADP(+) + 5Beta-Cholestan-3Alpha,7Alpha,12Alpha,24(S)-Tetrol [cytoplasm]. Genes: AKR1C4
- 3Alpha-Hydroxysteroid 3-Dehydrogenase (Si-Specific) (HMR_1743): NADPH + H(+) + 7Alpha,24Alpha-Dihydroxy-5Beta-Cholestan-3-One => NADP(+) + 5Beta-Cholestane-3Alpha,7Alpha,24-Triol [cytoplasm]. Genes: AKR1C4
- Cholestanetriol 26-Monooxygenase (HMR_1746): NADPH + H(+) + O2 + 5Beta-Cholestan-3Alpha,7Alpha,12Alpha,24(S)-Tetrol => NADP(+) + 5Beta-Cholestan-3Alpha,7Alpha,12Alpha,24(S),27-Pentol + H2O [mitochondrion]. Genes: CYP27A1
- Cholestanetriol 26-Monooxygenase (HMR_1747): NADPH + H(+) + O2 + 5Beta-Cholestane-3Alpha,7Alpha,24-Triol => NADP(+) + 5Beta-Cholestane-3Alpha,7Alpha,24,26-Tetrol + H2O [mitochondrion]. Genes: CYP27A1
- Cholestanetriol 26-Monooxygenase (HMR_1748): NADP(+) + 5Beta-Cholestan-3Alpha,7Alpha,12Alpha,24(S),27-Pentol => NADPH + H(+) + 3Alpha,7Alpha,12Alpha,24-Tetrahydroxy-5Beta-Cholestan-26-Al [mitochondrion]. Genes: CYP27A1
- Cholestanetriol 26-Monooxygenase (HMR_1749): NADPH + H(+) + O2 + 5Beta-Cholestane-3Alpha,7Alpha,24,26-Tetrol => NADP(+) + 3Alpha,7Alpha,24-Trihydroxy-5Beta-Cholestan-26-Al + 2 H2O [mitochondrion]. Genes: CYP27A1
- Cholestanetriol 26-Monooxygenase (HMR_1750): NADPH + H(+) + O2 + 3Alpha,7Alpha,12Alpha,24-Tetrahydroxy-5Beta-Cholestan-26-Al => (24S)-3alpha,7alpha,12alpha,24-tetrahydroxy-5beta-cholestan-26-oic acid + NADP(+) + H2O [mitochondrion]. Genes: CYP27A1
- Cholestanetriol 26-Monooxygenase (HMR_1751): NADPH + H(+) + O2 + 3Alpha,7Alpha,24-Trihydroxy-5Beta-Cholestan-26-Al => NADP(+) + 3alpha,7alpha,24-trihydroxy-5beta-cholestan-26-oic acid + H2O [mitochondrion]. Genes: CYP27A1
- Cholate Coenzyme A Ligase (HMR_1754): (24S)-3alpha,7alpha,12alpha,24-tetrahydroxy-5beta-cholestan-26-oic acid + CoA + ATP => diphosphate + AMP + 25(R)Tetrahca Coenzyme A + H2O [cytoplasm]. Genes: SLC27A2 or SLC27A5
- Cholate Coenzyme A Ligase (HMR_1756): CoA + ATP + 3 H(+) + 3alpha,7alpha,24-trihydroxy-5beta-cholestan-26-oic acid => diphosphate + AMP + 3,7,24Thca Coenzyme A [cytoplasm]. Genes: SLC27A2 or SLC27A5
- Alpha-Methylacyl Coenzyme A Racemase (HMR_1760): 25(R)Tetrahca Coenzyme A => (24R,25R)-3alpha,7alpha,12alpha,24-tetrahydroxy-5beta-cholestan-26-oyl-CoA + 4 H(+) [peroxisome]. Genes: AMACR
- Alpha-Methylacyl Coenzyme A Racemase (HMR_1761): 3,7,24Thca Coenzyme A => (24R,25R)-3alpha,7alpha,24-trihydroxy-5beta-cholestan-26-oyl-CoA + 4 H(+) [peroxisome]. Genes: AMACR
- 7Alpha-Hydroxycholest-4-En-3-One 12Alpha-Hydroxylase (HMR_1767): (25R)-7alpha,26-dihydroxycholest-4-en-3-one + NADPH + H(+) + O2 => NADP(+) + 7Alpha,12Alpha,26-Trihydroxycholest-4-En-3-One + H2O [cytoplasm]. Genes: CYP8B1
- Delta4-3-Oxosteroid 5Beta-Reductase (HMR_1768): NADPH + H(+) + 7Alpha,12Alpha,26-Trihydroxycholest-4-En-3-One => 7alpha,12alpha,26-trihydroxy-5beta-cholestan-3-one + NADP(+) [cytoplasm]. Genes: AKR1D1
- Delta4-3-Oxosteroid 5Beta-Reductase (HMR_1769): (25R)-7alpha,26-dihydroxycholest-4-en-3-one + NADPH + H(+) => NADP(+) + 7Alpha,26-Dihydroxy-5Beta-Cholestan-3-One [cytoplasm]. Genes: AKR1D1
- 3Alpha-Hydroxysteroid 3-Dehydrogenase (Si-Specific) (HMR_1770): 7alpha,12alpha,26-trihydroxy-5beta-cholestan-3-one + NADPH + H(+) => (25R)-5beta-cholestane-3alpha,7alpha,12alpha,26-tetrol + NADP(+) [cytoplasm]. Genes: AKR1C4
- 3Alpha-Hydroxysteroid 3-Dehydrogenase (Si-Specific) (HMR_1771): NADPH + H(+) + 7Alpha,26-Dihydroxy-5Beta-Cholestan-3-One => (25R)-5beta-cholestane-3alpha,7alpha,26-triol + NADP(+) [cytoplasm]. Genes: AKR1C4
- Steryl-Sulfatase (HMR_1847): glycolithocholate 3-sulfate + H2O => H(+) + sulfate + glycolithocholate [cytoplasm]. Genes: 412_AT1
- HMR 1927 (HMR_1927): cholesterol + NADPH + H(+) + O2 => NADP(+) + Cholest-5-En-3Beta,22R-Diol + H2O [mitochondrion]. Genes: COQ6 or CYP2E1 or CYP4V2
- 22Beta-Hydroxycholesterol:Oxygen Oxidoreductase (Side-Chain-Cleaving) (HMR_1928): NADPH + H(+) + O2 + Cholest-5-En-3Beta,22R-Diol => (20R,22R)-20,22-dihydroxycholesterol + NADP(+) + H2O [mitochondrion]. Genes: CYP11A1
- Formation of 21-Hydroxypregnenolone (21HPRGNLONE/HMR_1940): NADPH + H(+) + pregnenolone + O2 => NADP(+) + 21-hydroxypregnenolone + H2O [cytoplasm]. Genes: CYP21A2
- Alcohol Sulfotransferase (HMR_1962): 3'-phosphoadenylyl sulfate + 17alpha-hydroxypregnenolone => adenosine 3',5'-bisphosphate + H(+) + 17Alpha-Hydroxypregnenolone Sulfate [cytoplasm]. Genes: SULT2B1
- Steroid Delta-Isomerase (HMR_1971): NAD(+) + androst-5-ene-3,17-dione => androst-4-ene-3,17-dione + NADH [endoplasmic reticulum]. Genes: HSD3B1 or HSD3B2
- Steroid Delta-Isomerase (HMR_1970): NAD(+) + androst-5-ene-3,17-dione => androst-4-ene-3,17-dione + NADH [cytoplasm]. Genes: HSD3B1 or HSD3B2
- 21-Deoxycortisol, Hydrogen-Donor:Oxygen Oxidoreductase (21-Hydroxylating) (HMR_1990): NADP(+) + cortisol + H2O => NADPH + H(+) + 21-deoxycortisol + O2 [cytoplasm]. Genes: CYP21A2
- Steroid, Hydrogen-Donor:Oxygen Oxidoreductase (17-Alpha-Hydroxylating) (HMR_1991): NADP(+) + 21-deoxycortisol + H2O => NADPH + H(+) + O2 + 11Beta-Hydroxyprogesterone [cytoplasm]. Genes: CYP17A1
- 11Beta-Hydroxyprogesterone, Hydrogen-Donor:Oxygen Oxidoreductase (21-Hydroxylating) (HMR_1992): NADPH + H(+) + O2 + 11Beta-Hydroxyprogesterone => NADP(+) + corticosterone + H2O [cytoplasm]. Genes: CYP21A2
- Progesterone, Reduced Ferredoxin:Oxygen Oxidoreductase (11-Hydroxylating) (HMR_1993): progesterone + NADPH + H(+) + O2 => NADP(+) + 11Beta-Hydroxyprogesterone + H2O [cytoplasm]. Genes: CYP11B1 or CYP11B2
- Unspecific Monooxygenase (HMR_2029): testosterone + O2 => 19-hydroxytestosterone + H2O [cytoplasm]. Genes: CYP2C9 or CYP2E1 or CYP3A7 or CYP19A1 or CYP1A1 or CYP1A2 or CYP1B1 or CYP2A6 or CYP2A7 or CYP2A13 or CYP2B6 or CYP2C8 or CYP2C18 or CYP2C19 or CYP2D6 or CYP2F1 or CYP2J2 or CYP2S1 or CYP2U1 or CYP3A43 or CYP3A4 or CYP3A5 or CYP4B1 or CYP4F8 or CYP4F11 or CYP4F12 or CYP4X1 or CYP4Z1
- Peroxidase (HMR_2089): 4-hydroxy-17beta-estradiol + H2O2 <=> 17beta-estradiol-3,4-semiquinone + 2 H2O [lysosome]. Genes: PRDX6 or EPX or LPO or MPO or TPO
